Citric Acid Cycle in Demequina flava NBRC 105854
Subsystem of EMBL GEMs Demequina flava NBRC 105854, a genome-scale metabolic model of Demequina flava NBRC 105854. It holds 11 reactions and 13 genes.
The model file names no subsystems; reactions are grouped by the subsystem or pathway that their identifiers have in BiGG, VMH, KEGG or MetaCyc, so a group may be only a fragment of its pathway.

reaction | equation | compartment | EC | gene rule | PMID
Fumarate reductase | Fumarate + Menaquinol 8 -> Menaquinone 8 + Succinate | cytosol | - | WP_061960738.1 and WP_061960739.1 and WP_061960740.1 and WP_061960741.1 | -
Succinyl-CoA synthetase (ADP-forming) | ATP + Coenzyme A + Succinate <-> ADP + Phosphate + Succinyl-CoA | cytosol | 6.2.1.5 | WP_061960890.1 and WP_061960891.1 | -
Fumarase | Fumarate + H2O <-> L-Malate | cytosol | 4.2.1.2 | WP_061960796.1 | -
Malate dehydrogenase | L-Malate + Nicotinamide adenine dinucleotide <-> H+ + Nicotinamide adenine dinucleotide - reduced + Oxaloacetate | cytosol | 1.1.1.37 | WP_061960877.1 or WP_061960893.1 | -
Citrate synthase | Acetyl-CoA + H2O + Oxaloacetate -> Citrate + Coenzyme A + H+ | cytosol | 2.3.3.3 | WP_061960753.1 | -
Aconitase | Citrate <-> Isocitrate | cytosol | 4.2.1.3 | WP_061962215.1 | -
Aconitase (half-reaction B, Isocitrate hydro-lyase) | Cis-Aconitate + H2O <-> Isocitrate | cytosol | 4.2.1.3 | WP_061962215.1 | -
Isocitrate dehydrogenase (NADP) | Isocitrate + Nicotinamide adenine dinucleotide phosphate <-> 2-Oxoglutarate + CO2 + Nicotinamide adenine dinucleotide phosphate - reduced | cytosol | 1.1.1.42 | WP_061960878.1 | -
2 oxoglutarate decarboxylase | 2-Oxoglutarate + H+ -> CO2 + Succinic semialdehyde | cytosol | 4.1.1.71 | WP_082096198.1 | -
Aconitase (half-reaction A, Citrate hydro-lyase) | Citrate <-> Cis-Aconitate + H2O | cytosol | 4.2.1.3 | WP_061962215.1 | -
Succinate dehydrogenase | Flavin adenine dinucleotide reduced + Fumarate -> Flavin adenine dinucleotide oxidized + Succinate | cytosol | 1.3.5.1 | WP_061960738.1 and WP_061960739.1 and WP_061960740.1 and WP_061960741.1 | -

Genes: WP_061962215.1, WP_061960753.1, WP_061960738.1, WP_061960739.1, WP_061960740.1, WP_061960741.1, WP_061960796.1, WP_061960878.1, WP_061960877.1, WP_061960893.1, WP_082096198.1, WP_061960890.1, WP_061960891.1